# Carbohydrate metabolism > oligosaccharide metabolism > raffinose synthase

Organism: Beta vulgaris subsp. vulgaris
Source: MapMan bin assignment (MapMan store resource 534)

Genes assigned to this bin (2):
- bv1_011340_dsoj
- bv5_117710_utfk

Identifier: 3.4.3
Parent bin: Carbohydrate metabolism > oligosaccharide metabolism
